Target: Ufd1
Organism: Rattus norvegicus (translated from human by orthology)
Identifier: A0A8I5YCK4

Regulation collected from pathway and interaction resources:
1. Vcp (Transitional endoplasmic reticulum ATPase) activates Ufd1 [DIP, ELM, HINT, HPRD, IntAct, Lit-BM-17, SIGNOR, SPIKE; PMID 26712280, 18775313, 19275885, 20414249, 27684549, 27913212, 31477623, 33961781, 35271311, 16525503, 15371428, 16234241, 16822850, 17872946, 18199748, 23333620, 23443559, 24248593, 26389662, 26549226, 27226613, 20442859]
2. Nploc4 (Nuclear protein localization protein 4 homolog) activates Ufd1 [BioGRID, HINT, HPRD, HuRI, IntAct, Lit-BM-17, SIGNOR; PMID 11574150, 16322459, 17202270, 36087575, 18775313, 20414249, 21645854, 33961781, 35920641, 32296183, 15371428, 18586029, 24248593, 26389662, 20442859]
3. Prkaca acts on Ufd1 [PhosphoSite; PMID 31477623]
4. A0A0G2JSI8 regulates transcription of Ufd1 [HTRIdb; PMID 20610535]
5. Foxp3 regulates transcription of Ufd1 [HTRIdb; PMID 20554955]
6. Binding partners, no direction known: Ubc [BioGRID, HINT, Lit-BM-17; PMID 16004872, 23314748, 28190767, 34642328, 17550899]